Lipoprotein biosynthesis (diacylglyceryl transfer) in Halobacillus dabanensis

Class: Protein modification. Proteins placed by automatic annotation (unreviewed entries).

Member: phosphatidylglycerol--prolipoprotein diacylglyceryl transferase (EC 2.5.1.145). Genes: lgt (SAMN04487936_102210, A0A1I3REK9)
  L-cysteinyl-[prolipoprotein] + a 1,2-diacyl-sn-glycero-3-phospho-(1'-sn-glycerol) = an S-1,2-diacyl-sn-glyceryl-L-cysteinyl-[prolipoprotein] + sn-glycerol 1-phosphate + H(+) [RHEA:56712]
